CMP-3-deoxy-D-manno-octulosonate biosynthesis in Caballeronia temeraria

Class: Nucleotide-sugar biosynthesis. Proteins placed by automatic annotation (unreviewed entries).

Sub-pathway: CMP-3-deoxy-D-manno-octulosonate from 3-deoxy-D-manno-octulosonate and CTP
Step 1 of 1: 3-deoxy-manno-octulosonate cytidylyltransferase (EC 2.7.7.38). Genes: kdsB (AWB76_05062, A0A158C3L7)
  3-deoxy-alpha-D-manno-oct-2-ulosonate + CTP = CMP-3-deoxy-beta-D-manno-octulosonate + diphosphate [RHEA:23448]
